Organism: Populus trichocarpa
Source: PlantGSEA

Genes (1):
Potri.010G057400

Gene set: KEGG_NADH_DEHYDROGENASE_(UBIQUINONE)_FLAVOPROTEIN_1
NADH dehydrogenase (ubiquinone) flavoprotein 1
